Organism: Garciella nitratireducens DSM 15102. Proteins placed by automatic annotation (unreviewed entries).

Sub-pathway: L-glutamate 5-semialdehyde from L-glutamate
Step 1 of 2: glutamate 5-kinase (EC 2.7.2.11). Genes: proB (SAMN02745973_01864, A0A1T4NYA3)
  L-glutamate + ATP = L-glutamyl 5-phosphate + ADP [RHEA:14877]
Step 2 of 2: glutamate-5-semialdehyde dehydrogenase (EC 1.2.1.41). Genes: proA (SAMN02745973_01863, A0A1T4NYX0)
  L-glutamate 5-semialdehyde + phosphate + NADP(+) = L-glutamyl 5-phosphate + NADPH + H(+) [RHEA:19541]

Sub-pathway: L-proline from L-glutamate 5-semialdehyde
Step 1 of 1: pyrroline-5-carboxylate reductase (EC 1.5.1.2). Genes: proC (SAMN02745973_01964, A0A1T4P809)
  L-proline + NAD(+) = (S)-1-pyrroline-5-carboxylate + NADH + 2 H(+) [RHEA:14105]
  L-proline + NADP(+) = (S)-1-pyrroline-5-carboxylate + NADPH + 2 H(+) [RHEA:14109]

Pathway: L-proline biosynthesis (amino-acid biosynthesis) in Garciella nitratireducens DSM 15102.
